A KEGG organism pathway
Organism: Paraburkholderia terrae (Prokaryotes > Bacteria > Betaproteobacteria > Paraburkholderia)
Projected from a reference pathway through KEGG orthologs, so not all of it need apply to this organism.

Genes
C2L65_12760: colanic acid biosynthesis glycosyltransferase WcaI [K03208]
C2L65_12750: putative colanic acid biosynthesis acetyltransferase [K03818; EC 2.3.1.-]
pgaC (C2L65_07220): poly-beta-1,6 N-acetyl-D-glucosamine synthase [K11936; EC 2.4.1.-]
C2L65_17620: serine acetyltransferase [K00640; EC 2.3.1.30]
C2L65_34825: serine acetyltransferase [K00640; EC 2.3.1.30]
cysE (C2L65_06000): serine O-acetyltransferase [K00640; EC 2.3.1.30]
C2L65_09180: acyltransferase [K16568]
C2L65_09140: acyltransferase [K16568]
C2L65_37050: acyltransferase [K16568]

This pathway is Exopolysaccharide biosynthesis - Paraburkholderia terrae.
KEGG pathway pter00543
Class: Metabolism > Glycan biosynthesis and metabolism
